Glycolysis in Marinobacter mobilis

Class: Carbohydrate degradation. Proteins placed by automatic annotation (unreviewed entries).

Sub-pathway: D-glyceraldehyde 3-phosphate and glycerone phosphate from D-glucose
Step 2 of 4: glucose-6-phosphate isomerase (EC 5.3.1.9). Genes: pgi (SAMN04487960_10531, A0A1H2XFP0)
  alpha-D-glucose 6-phosphate = beta-D-fructose 6-phosphate [RHEA:11816]
Step 3 of 4: diphosphate--fructose-6-phosphate 1-phosphotransferase (EC 2.7.1.90). Genes: pfp (SAMN04487960_11177, A0A1H3CYV0)
  beta-D-fructose 6-phosphate + diphosphate = beta-D-fructose 1,6-bisphosphate + phosphate + H(+) [RHEA:13613]
Step 4 of 4: fructose-bisphosphate aldolase (EC 4.1.2.13). Genes: SAMN04487960_101486 (A0A1H2RCJ6), SAMN04487960_106261 (A0A1H2ZB69)
  beta-D-fructose 1,6-bisphosphate = D-glyceraldehyde 3-phosphate + dihydroxyacetone phosphate [RHEA:14729]

Sub-pathway: D-glyceraldehyde 3-phosphate from glycerone phosphate
Step 1 of 1: triose-phosphate isomerase (EC 5.3.1.1). Genes: tpiA (SAMN04487960_101272, A0A1H2QM41)
  D-glyceraldehyde 3-phosphate = dihydroxyacetone phosphate [RHEA:18585]

Sub-pathway: pyruvate from D-glyceraldehyde 3-phosphate
Step 2 of 5: phosphoglycerate kinase (EC 2.7.2.3). Genes: pgk (SAMN04487960_101485, A0A1H2RCS6)
  (2R)-3-phosphoglycerate + ATP = (2R)-3-phospho-glyceroyl phosphate + ADP [RHEA:14801]
Step 3 of 5: phosphoglycerate mutase (2,3-diphosphoglycerate-dependent) (EC 5.4.2.11); phosphoglycerate mutase (2,3-diphosphoglycerate-independent) (EC 5.4.2.12). Genes: gpmI (SAMN04487960_101352, A0A1H2QYC8)
  (2R)-2-phosphoglycerate = (2R)-3-phosphoglycerate [RHEA:15901]
Step 4 of 5: phosphopyruvate hydratase (EC 4.2.1.11). Genes: eno (SAMN04487960_10331, A0A1H2U838)
  (2R)-2-phosphoglycerate = phosphoenolpyruvate + H2O [RHEA:10164]
Step 5 of 5: pyruvate kinase (EC 2.7.1.40). Genes: SAMN04487960_106214 (A0A1H2Z8F2)
  pyruvate + ATP = phosphoenolpyruvate + ADP + H(+) [RHEA:18157]
